Selenocysteinyl-tRNA(Sec) biosynthesis in Leptospira neocaledonica

Class: Aminoacyl-tRNA biosynthesis. Proteins placed by automatic annotation (unreviewed entries).

Sub-pathway: L-seryl-tRNA(Sec) from L-serine and tRNA(Sec)
Step 1 of 1: serine--tRNA ligase (EC 6.1.1.11). Genes: serS (CH365_06670, A0A2N0A1A6)
  tRNA(Sec) + L-serine + ATP = L-seryl-tRNA(Sec) + AMP + diphosphate + H(+) [RHEA:42580]
  tRNA(Ser) + L-serine + ATP = L-seryl-tRNA(Ser) + AMP + diphosphate + H(+) [RHEA:12292]
